L-lysine biosynthesis via DAP pathway in Gordonia rhizosphera NBRC 16068

Class: Amino-acid biosynthesis. Proteins placed by automatic annotation (unreviewed entries).

Sub-pathway: (S)-tetrahydrodipicolinate from L-aspartate
Step 1 of 4: aspartate kinase (EC 2.7.2.4). Genes: ask (GORHZ_233_00150, K6X469)
  L-aspartate + ATP = 4-phospho-L-aspartate + ADP [RHEA:23776]
Step 2 of 4: aspartate-semialdehyde dehydrogenase (EC 1.2.1.11). Genes: asd (GORHZ_233_00140, K6VBK3)
  L-aspartate 4-semialdehyde + phosphate + NADP(+) = 4-phospho-L-aspartate + NADPH + H(+) [RHEA:24284]
Step 3 of 4: 4-hydroxy-tetrahydrodipicolinate synthase (EC 4.3.3.7). Genes: dapA (GORHZ_154_00440, K6VYH6), dapA (GORHZ_045_00180, K6W9H3), dapA (GORHZ_156_00250, K6WZM9)
  L-aspartate 4-semialdehyde + pyruvate = (2S,4S)-4-hydroxy-2,3,4,5-tetrahydrodipicolinate + H2O + H(+) [RHEA:34171]
Step 4 of 4: 4-hydroxy-tetrahydrodipicolinate reductase (EC 1.17.1.8). Genes: dapB (GORHZ_154_00190, K6VYF6)
  (S)-2,3,4,5-tetrahydrodipicolinate + NADP(+) + H2O = (2S,4S)-4-hydroxy-2,3,4,5-tetrahydrodipicolinate + NADPH + H(+) [RHEA:35331]
  (S)-2,3,4,5-tetrahydrodipicolinate + NAD(+) + H2O = (2S,4S)-4-hydroxy-2,3,4,5-tetrahydrodipicolinate + NADH + H(+) [RHEA:35323]

Sub-pathway: LL-2,6-diaminopimelate from (S)-tetrahydrodipicolinate (succinylase route)
Step 1 of 3: 2,3,4,5-tetrahydropyridine-2,6-dicarboxylate N-succinyltransferase (EC 2.3.1.117). Genes: dapD (GORHZ_123_00290, K6VVZ9)
  (S)-2,3,4,5-tetrahydrodipicolinate + succinyl-CoA + H2O = (S)-2-succinylamino-6-oxoheptanedioate + CoA [RHEA:17325]
Step 3 of 3: succinyl-diaminopimelate desuccinylase (EC 3.5.1.18). Genes: argE (GORHZ_125_00440, K6WBM8)
  N-succinyl-(2S,6S)-2,6-diaminopimelate + H2O = (2S,6S)-2,6-diaminopimelate + succinate [RHEA:22608]

Sub-pathway: DL-2,6-diaminopimelate from LL-2,6-diaminopimelate
Step 1 of 1: diaminopimelate epimerase (EC 5.1.1.7). Genes: dapF (GORHZ_013_00180, K6VN74)
  (2S,6S)-2,6-diaminopimelate = meso-2,6-diaminopimelate [RHEA:15393]

Sub-pathway: L-lysine from DL-2,6-diaminopimelate
Step 1 of 1: diaminopimelate decarboxylase (EC 4.1.1.20). Genes: lysA (GORHZ_025_00370, K6W8E1)
  meso-2,6-diaminopimelate + H(+) = L-lysine + CO2 [RHEA:15101]
